UMP biosynthesis via salvage pathway in Vibrio eleionomae

Class: Pyrimidine metabolism. Proteins placed by automatic annotation (unreviewed entries).

Sub-pathway: UMP from uridine
Step 1 of 1: uridine/cytidine kinase (EC 2.7.1.48). Genes: udk (F9817_09550, A0A7X4RUN1)
  cytidine + ATP = CMP + ADP + H(+) [RHEA:24674]
  uridine + ATP = UMP + ADP + H(+) [RHEA:16825]

Sub-pathway: uracil from uridine (phosphorylase route)
Step 1 of 1: uridine phosphorylase (EC 2.4.2.3); pyrimidine-nucleoside phosphorylase (EC 2.4.2.2). Genes: F9817_09530 (A0A7X4LK30)
  uridine + phosphate = alpha-D-ribose 1-phosphate + uracil [RHEA:24388]

Sub-pathway: UMP from uracil
Step 1 of 1: uracil phosphoribosyltransferase (EC 2.4.2.9). Genes: upp (F9817_00265, A0A7X4LGT1)
  UMP + diphosphate = 5-phospho-alpha-D-ribose 1-diphosphate + uracil [RHEA:13017]
